Ubiquinone biosynthesis in Martelella lutilitoris

Class: Cofactor biosynthesis. Proteins placed by automatic annotation (unreviewed entries).

Member: 4-hydroxybenzoate polyprenyltransferase (EC 2.5.1.39). Genes: ubiA (FF124_00200, A0A5C4JVP2)
  all-trans-octaprenyl diphosphate + 4-hydroxybenzoate = 4-hydroxy-3-(all-trans-octaprenyl)benzoate + diphosphate [RHEA:27782]
Member: 2-methoxy-6-polyprenyl-1,4-benzoquinol methylase (EC 2.1.1.201); demethylmenaquinone methyltransferase (EC 2.1.1.163). Genes: ubiE (FF124_11210, A0A5C4JQK3)
  a 2-methoxy-6-(all-trans-polyprenyl)benzene-1,4-diol + S-adenosyl-L-methionine = a 5-methoxy-2-methyl-3-(all-trans-polyprenyl)benzene-1,4-diol + S-adenosyl-L-homocysteine + H(+) [RHEA:28286]
  a 2-demethylmenaquinol + S-adenosyl-L-methionine = a menaquinol + S-adenosyl-L-homocysteine + H(+) [RHEA:42640]
Member: 3-demethylubiquinol 3-O-methyltransferase (EC 2.1.1.64); 2-polyprenyl-6-hydroxyphenol methylase (EC 2.1.1.222). Genes: ubiG (FF124_06820, A0A5C4JW02)
  a 3-demethylubiquinol + S-adenosyl-L-methionine = a ubiquinol + S-adenosyl-L-homocysteine + H(+) [RHEA:44380]
  a 3-(all-trans-polyprenyl)benzene-1,2-diol + S-adenosyl-L-methionine = a 2-methoxy-6-(all-trans-polyprenyl)phenol + S-adenosyl-L-homocysteine + H(+) [RHEA:31411]
Other members. Genes: FF124_13760 (A0A5C4JP58), ubiB (FF124_11205, A0A5C4JPW1), FF124_12460 (A0A5C4JQG7), ubiV (FF124_03805, A0A5C4JUN0), ubiU (FF124_03800, A0A5C4JV32)
